LPS lipid A biosynthesis in Pseudomonas palleroniana

Class: Bacterial outer membrane biogenesis. Proteins placed by automatic annotation (unreviewed entries).

Member: UDP-N-acetylglucosamine diphosphorylase (EC 2.7.7.23); glucosamine-1-phosphate N-acetyltransferase (EC 2.3.1.157). Genes: glmU (C9383_09425, A0A1H5KM31)
  N-acetyl-alpha-D-glucosamine 1-phosphate + UTP + H(+) = UDP-N-acetyl-alpha-D-glucosamine + diphosphate [RHEA:13509]
  alpha-D-glucosamine 1-phosphate + acetyl-CoA = N-acetyl-alpha-D-glucosamine 1-phosphate + CoA + H(+) [RHEA:13725]
Member: UDP-3-O-(3-hydroxymyristoyl)glucosamine N-acyltransferase (EC 2.3.1.191). Genes: lpxD (C9383_00800, A0A1H5HGU2)
  a UDP-3-O-[(3R)-3-hydroxyacyl]-alpha-D-glucosamine + a (3R)-hydroxyacyl-[ACP] = a UDP-2-N,3-O-bis[(3R)-3-hydroxyacyl]-alpha-D-glucosamine + holo-[ACP] + H(+) [RHEA:53836]
Member: lipid-A-disaccharide synthase (EC 2.4.1.182). Genes: lpxB (C9383_00815, A0A1H5HEH5)
  a lipid X + a UDP-2-N,3-O-bis[(3R)-3-hydroxyacyl]-alpha-D-glucosamine = a lipid A disaccharide + UDP + H(+) [RHEA:67828]
